One subsystem of Psychrobacter_glaciei_A18_bc62_testmultiplegenomes (TheMEMOLab/SalmonMicrobialGenomeAtlas_SMGA), a genome-scale metabolic model of Psychrobacter glaciei: 114 reactions and 139 genes.
The model file names no subsystems; reactions are grouped by the subsystem or pathway that their identifiers have in BiGG, VMH, KEGG or MetaCyc, so a group may be only a fragment of its pathway.

1. phosphate transporting ATPase, EC 3.6.3.27, 3.A.1.7.-, 7.3.2.1
   ATP [cytosol] + H2O [cytosol] + Phosphate [extracellular space] => H+ [cytosol] + ADP [cytosol] + 2 Phosphate [cytosol]
   Genes: Psychrobacter_glaciei_A18_bc62__testmultiplegenomes.RAST.CDS.2606 or Psychrobacter_glaciei_A18_bc62__testmultiplegenomes.RAST.CDS.2605 or Psychrobacter_glaciei_A18_bc62__testmultiplegenomes.RAST.CDS.2603 or Psychrobacter_glaciei_A18_bc62__testmultiplegenomes.RAST.CDS.2604

2. Heme transport via ABC system
   ATP [cytosol] + H2O [cytosol] + Protoheme [extracellular space] => H+ [cytosol] + ADP [cytosol] + Phosphate [cytosol] + Protoheme [cytosol]
   Genes: Psychrobacter_glaciei_A18_bc62__testmultiplegenomes.RAST.CDS.159 or Psychrobacter_glaciei_A18_bc62__testmultiplegenomes.RAST.CDS.160 or Psychrobacter_glaciei_A18_bc62__testmultiplegenomes.RAST.CDS.158 or Psychrobacter_glaciei_A18_bc62__testmultiplegenomes.RAST.CDS.161

3. zinc transport via ABC system, EC 3.A.1.15.-, 7.2.2.s
   ATP [cytosol] + H2O [cytosol] + Zinc [extracellular space] => H+ [cytosol] + ADP [cytosol] + Phosphate [cytosol] + Zinc [cytosol]
   Genes: Psychrobacter_glaciei_A18_bc62__testmultiplegenomes.RAST.CDS.2908 or Psychrobacter_glaciei_A18_bc62__testmultiplegenomes.RAST.CDS.2905 or Psychrobacter_glaciei_A18_bc62__testmultiplegenomes.RAST.CDS.2906

4. ATP phosphohydrolase polar amino acid importing, EC 3.6.3.21
   ATP [cytosol] + H2O [cytosol] + L-Aspartate [extracellular space] => H+ [cytosol] + ADP [cytosol] + Phosphate [cytosol] + L-Aspartate [cytosol]
   Genes: Psychrobacter_glaciei_A18_bc62__testmultiplegenomes.RAST.CDS.2278 or Psychrobacter_glaciei_A18_bc62__testmultiplegenomes.RAST.CDS.2280 or Psychrobacter_glaciei_A18_bc62__testmultiplegenomes.RAST.CDS.2279 or (Psychrobacter_glaciei_A18_bc62__testmultiplegenomes.RAST.CDS.2282 or Psychrobacter_glaciei_A18_bc62__testmultiplegenomes.RAST.CDS.2281)

5. TRANS RXNBWI 115637cemaizeexpL ASPARTATE
   L-Aspartate [extracellular space] + H+ [extracellular space] <=> H+ [cytosol] + L-Aspartate [cytosol]
   Genes: Psychrobacter_glaciei_A18_bc62__testmultiplegenomes.RAST.CDS.150

6. sulfate transporting ATPase, EC 3.6.3.25
   ATP [cytosol] + H2O [cytosol] + Sulfate [extracellular space] => H+ [cytosol] + ADP [cytosol] + Phosphate [cytosol] + Sulfate [cytosol]
   Genes: Psychrobacter_glaciei_A18_bc62__testmultiplegenomes.RAST.CDS.1071 and (Psychrobacter_glaciei_A18_bc62__testmultiplegenomes.RAST.CDS.1067 or Psychrobacter_glaciei_A18_bc62__testmultiplegenomes.RAST.CDS.1068) and Psychrobacter_glaciei_A18_bc62__testmultiplegenomes.RAST.CDS.1070 and Psychrobacter_glaciei_A18_bc62__testmultiplegenomes.RAST.CDS.1069

7. sulfate transport in via proton symport, EC 2.A.53.-.-
   H+ [extracellular space] + Sulfate [extracellular space] <=> H+ [cytosol] + Sulfate [cytosol]
   Genes: Psychrobacter_glaciei_A18_bc62__testmultiplegenomes.RAST.CDS.204 or Psychrobacter_glaciei_A18_bc62__testmultiplegenomes.RAST.CDS.2897

8. Urea ABC transport
   ATP [cytosol] + H2O [cytosol] + Urea [extracellular space] => H+ [cytosol] + ADP [cytosol] + Phosphate [cytosol] + Urea [cytosol]
   Genes: Psychrobacter_glaciei_A18_bc62__testmultiplegenomes.RAST.CDS.1203 or Psychrobacter_glaciei_A18_bc62__testmultiplegenomes.RAST.CDS.1201 or Psychrobacter_glaciei_A18_bc62__testmultiplegenomes.RAST.CDS.1204 or Psychrobacter_glaciei_A18_bc62__testmultiplegenomes.RAST.CDS.1205 or Psychrobacter_glaciei_A18_bc62__testmultiplegenomes.RAST.CDS.1202

9. nonpolar amino acid transporting ATPase, EC 3.6.3.22
   ATP [cytosol] + H2O [cytosol] + L-Leucine [extracellular space] => H+ [cytosol] + ADP [cytosol] + Phosphate [cytosol] + L-Leucine [cytosol]
   Genes: Psychrobacter_glaciei_A18_bc62__testmultiplegenomes.RAST.CDS.2445 or Psychrobacter_glaciei_A18_bc62__testmultiplegenomes.RAST.CDS.2449 or Psychrobacter_glaciei_A18_bc62__testmultiplegenomes.RAST.CDS.2448 or Psychrobacter_glaciei_A18_bc62__testmultiplegenomes.RAST.CDS.2450 or Psychrobacter_glaciei_A18_bc62__testmultiplegenomes.RAST.CDS.2447

10. TRANS RXNBWI 115637cemaizeexpLEU
   H+ [extracellular space] + L-Leucine [extracellular space] <=> H+ [cytosol] + L-Leucine [cytosol]
   Genes: unknown gene

11. putrescine transport via ABC system, EC 3.6.3.31
   ATP [cytosol] + H2O [cytosol] + Putrescine [extracellular space] => H+ [cytosol] + ADP [cytosol] + Phosphate [cytosol] + Putrescine [cytosol]
   Genes: Psychrobacter_glaciei_A18_bc62__testmultiplegenomes.RAST.CDS.2397 or Psychrobacter_glaciei_A18_bc62__testmultiplegenomes.RAST.CDS.2400 or Psychrobacter_glaciei_A18_bc62__testmultiplegenomes.RAST.CDS.106 or Psychrobacter_glaciei_A18_bc62__testmultiplegenomes.RAST.CDS.2398 or Psychrobacter_glaciei_A18_bc62__testmultiplegenomes.RAST.CDS.2399

12. ATP phosphohydrolase polar amino acid importing, EC 3.6.3.21
   ATP [cytosol] + H2O [cytosol] + L-Histidine [extracellular space] => H+ [cytosol] + ADP [cytosol] + Phosphate [cytosol] + L-Histidine [cytosol]
   Genes: (Psychrobacter_glaciei_A18_bc62__testmultiplegenomes.RAST.CDS.2293 or Psychrobacter_glaciei_A18_bc62__testmultiplegenomes.RAST.CDS.2294) or Psychrobacter_glaciei_A18_bc62__testmultiplegenomes.RAST.CDS.929 or Psychrobacter_glaciei_A18_bc62__testmultiplegenomes.RAST.CDS.929 or Psychrobacter_glaciei_A18_bc62__testmultiplegenomes.RAST.CDS.930

13. TRANS RXNBWI 115637cemaizeexpHIS
   H+ [extracellular space] + L-Histidine [extracellular space] <=> H+ [cytosol] + L-Histidine [cytosol]
   Genes: unknown gene

14. nonpolar amino acid transporting ATPase, EC 3.6.3.22
   ATP [cytosol] + H2O [cytosol] + L-Valine [extracellular space] => H+ [cytosol] + ADP [cytosol] + Phosphate [cytosol] + L-Valine [cytosol]
   Genes: Psychrobacter_glaciei_A18_bc62__testmultiplegenomes.RAST.CDS.2450 or Psychrobacter_glaciei_A18_bc62__testmultiplegenomes.RAST.CDS.2445 or Psychrobacter_glaciei_A18_bc62__testmultiplegenomes.RAST.CDS.2447 or Psychrobacter_glaciei_A18_bc62__testmultiplegenomes.RAST.CDS.2449

15. TRANS RXNBWI 115637cemaizeexpVAL
   H+ [extracellular space] + L-Valine [extracellular space] <=> H+ [cytosol] + L-Valine [cytosol]
   Genes: unknown gene

16. nickel transport via ABC system, EC 3.6.3.24, 7.2.2.i
   ATP [cytosol] + H2O [cytosol] + Nickel [extracellular space] => H+ [cytosol] + ADP [cytosol] + Phosphate [cytosol] + Nickel [cytosol]
   Genes: Psychrobacter_glaciei_A18_bc62__testmultiplegenomes.RAST.CDS.1017

17. thiosulfate transport via ABC system, EC 3.6.3.25, 7.3.2.d
   ATP [cytosol] + H2O [cytosol] + Thiosulfate [extracellular space] => H+ [cytosol] + ADP [cytosol] + Phosphate [cytosol] + Thiosulfate [cytosol]
   Genes: Psychrobacter_glaciei_A18_bc62__testmultiplegenomes.RAST.CDS.1071 or (Psychrobacter_glaciei_A18_bc62__testmultiplegenomes.RAST.CDS.1067 or Psychrobacter_glaciei_A18_bc62__testmultiplegenomes.RAST.CDS.1068)

18. nonpolar amino acid transporting ATPase, EC 3.6.3.22
   ATP [cytosol] + H2O [cytosol] + L-Isoleucine [extracellular space] => H+ [cytosol] + ADP [cytosol] + Phosphate [cytosol] + L-Isoleucine [cytosol]
   Genes: Psychrobacter_glaciei_A18_bc62__testmultiplegenomes.RAST.CDS.2450 or Psychrobacter_glaciei_A18_bc62__testmultiplegenomes.RAST.CDS.2445 or Psychrobacter_glaciei_A18_bc62__testmultiplegenomes.RAST.CDS.2447 or Psychrobacter_glaciei_A18_bc62__testmultiplegenomes.RAST.CDS.2449

19. TRANS RXNBWI 115637cemaizeexpILE
   H+ [extracellular space] + L-Isoleucine [extracellular space] <=> H+ [cytosol] + L-Isoleucine [cytosol]
   Genes: unknown gene

20. D methionine transport via ABC system, EC 7.4.2.j
   ATP [cytosol] + H2O [cytosol] + D-Methionine [extracellular space] => H+ [cytosol] + ADP [cytosol] + Phosphate [cytosol] + D-Methionine [cytosol]
   Genes: Psychrobacter_glaciei_A18_bc62__testmultiplegenomes.RAST.CDS.165 and Psychrobacter_glaciei_A18_bc62__testmultiplegenomes.RAST.CDS.164

21. Vitamin ABC transport
   ATP [cytosol] + H2O [cytosol] + cbl3 [extracellular space] => H+ [cytosol] + ADP [cytosol] + Phosphate [cytosol] + cbl3 [cytosol]
   Genes: Psychrobacter_glaciei_A18_bc62__testmultiplegenomes.RAST.CDS.1123

22. ATP phosphohydrolase ferric ion transporting, EC 3.6.3.30, 7.2.2.e
   ATP [cytosol] + H2O [cytosol] + Iron (Fe3+) [extracellular space] => H+ [cytosol] + ADP [cytosol] + Phosphate [cytosol] + Iron (Fe3+) [cytosol]
   Genes: unknown gene

23. Uracil permease, EC 2.A.40.-.-
   H+ [extracellular space] + Uracil [extracellular space] <=> H+ [cytosol] + Uracil [cytosol]
   Genes: Psychrobacter_glaciei_A18_bc62__testmultiplegenomes.RAST.CDS.1336

24. TRANS RXN 187ce, EC 1.A.1.-.-
   Potassium [extracellular space] <=> Potassium [cytosol]
   Genes: Psychrobacter_glaciei_A18_bc62__testmultiplegenomes.RAST.CDS.1474 or Psychrobacter_glaciei_A18_bc62__testmultiplegenomes.RAST.CDS.2805 or Psychrobacter_glaciei_A18_bc62__testmultiplegenomes.RAST.CDS.2393 or Psychrobacter_glaciei_A18_bc62__testmultiplegenomes.RAST.CDS.998

25. TRANS RXNBWI 115525cemaizeexpNA plus
   2 H+ [cytosol] + Sodium [extracellular space] <=> 2 H+ [extracellular space] + Sodium [cytosol]
   Genes: Psychrobacter_glaciei_A18_bc62__testmultiplegenomes.RAST.CDS.1642 or Psychrobacter_glaciei_A18_bc62__testmultiplegenomes.RAST.CDS.1118 or Psychrobacter_glaciei_A18_bc62__testmultiplegenomes.RAST.CDS.2607 or ((Psychrobacter_glaciei_A18_bc62__testmultiplegenomes.RAST.CDS.744 or Psychrobacter_glaciei_A18_bc62__testmultiplegenomes.RAST.CDS.777) and Psychrobacter_glaciei_A18_bc62__testmultiplegenomes.RAST.CDS.910) or Psychrobacter_glaciei_A18_bc62__testmultiplegenomes.RAST.CDS.910 or Psychrobacter_glaciei_A18_bc62__testmultiplegenomes.RAST.CDS.2849 or Psychrobacter_glaciei_A18_bc62__testmultiplegenomes.RAST.CDS.148 or Psychrobacter_glaciei_A18_bc62__testmultiplegenomes.RAST.CDS.160 or Psychrobacter_glaciei_A18_bc62__testmultiplegenomes.RAST.CDS.158 or Psychrobacter_glaciei_A18_bc62__testmultiplegenomes.RAST.CDS.161 or Psychrobacter_glaciei_A18_bc62__testmultiplegenomes.RAST.CDS.159 or Psychrobacter_glaciei_A18_bc62__testmultiplegenomes.RAST.CDS.2876 or Psychrobacter_glaciei_A18_bc62__testmultiplegenomes.RAST.CDS.2519

26. Alanine Sodium symporter
   L-Alanine [extracellular space] + Sodium [extracellular space] => L-Alanine [cytosol] + Sodium [cytosol]
   Genes: Psychrobacter_glaciei_A18_bc62__testmultiplegenomes.RAST.CDS.7

27. TRANS RXNBWI 115637cemaizeexpL ALPHA ALANINE
   L-Alanine [extracellular space] + H+ [extracellular space] <=> H+ [cytosol] + L-Alanine [cytosol]
   Genes: Psychrobacter_glaciei_A18_bc62__testmultiplegenomes.RAST.CDS.7

28. nonpolar amino acid transporting ATPase, EC 3.6.3.22
   ATP [cytosol] + H2O [cytosol] + L-Methionine [extracellular space] => H+ [cytosol] + ADP [cytosol] + Phosphate [cytosol] + L-Methionine [cytosol]
   Genes: (Psychrobacter_glaciei_A18_bc62__testmultiplegenomes.RAST.CDS.165 and Psychrobacter_glaciei_A18_bc62__testmultiplegenomes.RAST.CDS.164) or Psychrobacter_glaciei_A18_bc62__testmultiplegenomes.RAST.CDS.166

29. TRANS RXNBWI 115637cemaizeexpMET
   H+ [extracellular space] + L-Methionine [extracellular space] <=> H+ [cytosol] + L-Methionine [cytosol]
   Genes: unknown gene

30. D glucose transport via PEP Pyr PTS
   D-Glucose [extracellular space] + Phosphoenolpyruvate [cytosol] => Pyruvate [cytosol] + D-Glucose 6-phosphate [cytosol]
   Genes: unknown gene

31. folate transport via proton simport
   Folate [extracellular space] + H+ [extracellular space] <=> H+ [cytosol] + Folate [cytosol]
   Genes: unknown gene

32. TRANS RXNBWI 115637cemaizeexpTHR
   H+ [extracellular space] + L-Threonine [extracellular space] <=> H+ [cytosol] + L-Threonine [cytosol]
   Genes: unknown gene

33. TRANS RXNBWI 115637cemaizeexpTYR, EC 2.A.3.1.-
   H+ [extracellular space] + L-Tyrosine [extracellular space] <=> H+ [cytosol] + L-Tyrosine [cytosol]
   Genes: unknown gene

34. TRANS RXNBWI 115637cemaizeexpARG
   L-Arginine [extracellular space] + H+ [extracellular space] <=> H+ [cytosol] + L-Arginine [cytosol]
   Genes: unknown gene

35. arginineornithine antiporter periplasm
   L-Arginine [extracellular space] + Ornithine [cytosol] <=> Ornithine [extracellular space] + L-Arginine [cytosol]
   Genes: Psychrobacter_glaciei_A18_bc62__testmultiplegenomes.RAST.CDS.2529 or Psychrobacter_glaciei_A18_bc62__testmultiplegenomes.RAST.CDS.1186

36. ornithine transport via ABC system, EC 3.6.3.21
   ATP [cytosol] + H2O [cytosol] + Ornithine [extracellular space] => H+ [cytosol] + ADP [cytosol] + Phosphate [cytosol] + Ornithine [cytosol]
   Genes: Psychrobacter_glaciei_A18_bc62__testmultiplegenomes.RAST.CDS.2293 or Psychrobacter_glaciei_A18_bc62__testmultiplegenomes.RAST.CDS.2294

37. TRANS RXNBWI 115637cemaizeexpPHE, EC 2.A.3.1.-
   H+ [extracellular space] + L-Phenylalanine [extracellular space] <=> H+ [cytosol] + L-Phenylalanine [cytosol]
   Genes: unknown gene

38. TRANS RXNBWI 115637cemaizeexpSER, EC 2.A.42.-.-
   H+ [extracellular space] + L-Serine [extracellular space] <=> H+ [cytosol] + L-Serine [cytosol]
   Genes: unknown gene

39. Pantothenate reversible transport via proton symport
   H+ [extracellular space] + pnto_R [extracellular space] <=> H+ [cytosol] + pnto_R [cytosol]
   Genes: unknown gene

40. Nicotinate transport Plasma membrane
   Nicotinate [extracellular space] <=> Nicotinate [cytosol]
   Genes: unknown gene

41. Inorganic phosphate transporter, EC 2.A.20.-.-
   H+ [cytosol] + Phosphate [cytosol] => H+ [extracellular space] + Phosphate [extracellular space]
   Genes: Psychrobacter_glaciei_A18_bc62__testmultiplegenomes.RAST.CDS.1756

42. TRANS RXNBWI 115401cemaizeexpOH
   H2O [extracellular space] <=> H2O [cytosol]
   Genes: unknown gene

43. TRANS RXN 173ce
   Ammonium [extracellular space] <=> Ammonium [cytosol]
   Genes: Psychrobacter_glaciei_A18_bc62__testmultiplegenomes.RAST.CDS.2894

44. CO2 transporter via diffusion
   CO2 [extracellular space] <=> CO2 [cytosol]
   Genes: unknown gene

45. TRANS RXNAVI 26568ce
   O2 [extracellular space] => O2 [cytosol]
   Genes: unknown gene

46. acetoacetate transport via proton symport
   Acetoacetate [extracellular space] + H+ [extracellular space] <=> H+ [cytosol] + Acetoacetate [cytosol]
   Genes: Psychrobacter_glaciei_A18_bc62__testmultiplegenomes.RAST.CDS.757

47. D alanine transport via proton symport, EC 2.A.3.1.-
   D-Alanine [extracellular space] + H+ [extracellular space] <=> H+ [cytosol] + D-Alanine [cytosol]
   Genes: Psychrobacter_glaciei_A18_bc62__testmultiplegenomes.RAST.CDS.7

48. TRANS RXNBWI 115637cemaizeexpASN
   L-Asparagine [extracellular space] + H+ [extracellular space] <=> H+ [cytosol] + L-Asparagine [cytosol]
   Genes: unknown gene

49. calcium transport inout via proton antiporter, EC 2.A.19.-.-
   H+ [extracellular space] + Calcium [cytosol] <=> H+ [cytosol] + Calcium [extracellular space]
   Genes: Psychrobacter_glaciei_A18_bc62__testmultiplegenomes.RAST.CDS.2488

50. ATP phosphohydrolase vitamin B12 importing, EC 3.6.3.33
   ATP [cytosol] + H2O [cytosol] + Cob II alamin C62H88CoN13O14P [extracellular space] => H+ [cytosol] + ADP [cytosol] + Phosphate [cytosol] + Cob II alamin C62H88CoN13O14P [cytosol]
   Genes: Psychrobacter_glaciei_A18_bc62__testmultiplegenomes.RAST.CDS.1123

51. Cadmium translocating P type ATPase, EC 3.6.3.3, 3.6.3.46, 3.A.3.-.-
   ATP [cytosol] + H2O [cytosol] + Cadmium [cytosol] => H+ [cytosol] + ADP [cytosol] + Phosphate [cytosol] + Cadmium [extracellular space]
   Genes: Psychrobacter_glaciei_A18_bc62__testmultiplegenomes.RAST.CDS.2096 or Psychrobacter_glaciei_A18_bc62__testmultiplegenomes.RAST.CDS.438 or Psychrobacter_glaciei_A18_bc62__testmultiplegenomes.RAST.CDS.3034 or Psychrobacter_glaciei_A18_bc62__testmultiplegenomes.RAST.CDS.1129

52. oligopeptide transporting ATPase, EC 3.6.3.23, 3.A.1.5.-
   ATP [cytosol] + H2O [cytosol] + Cys Gly [extracellular space] => H+ [cytosol] + ADP [cytosol] + Phosphate [cytosol] + Cys Gly [cytosol]
   Genes: Psychrobacter_glaciei_A18_bc62__testmultiplegenomes.RAST.CDS.470 or Psychrobacter_glaciei_A18_bc62__testmultiplegenomes.RAST.CDS.468 or Psychrobacter_glaciei_A18_bc62__testmultiplegenomes.RAST.CDS.473 or (Psychrobacter_glaciei_A18_bc62__testmultiplegenomes.RAST.CDS.471 or Psychrobacter_glaciei_A18_bc62__testmultiplegenomes.RAST.CDS.472) or Psychrobacter_glaciei_A18_bc62__testmultiplegenomes.RAST.CDS.469

53. Glycine betaine transport via proton symport reversible, EC 2.A.1.6.-
   Glycine betaine [extracellular space] + H+ [extracellular space] <=> H+ [cytosol] + Glycine betaine [cytosol]
   Genes: (Psychrobacter_glaciei_A18_bc62__testmultiplegenomes.RAST.CDS.1241 or Psychrobacter_glaciei_A18_bc62__testmultiplegenomes.RAST.CDS.1242) or Psychrobacter_glaciei_A18_bc62__testmultiplegenomes.RAST.CDS.1618

54. L methionine S oxide transport via ABC system
   ATP [cytosol] + H2O [cytosol] + L-Methionine Sulfoxide [extracellular space] => H+ [cytosol] + ADP [cytosol] + Phosphate [cytosol] + L-Methionine Sulfoxide [cytosol]
   Genes: Psychrobacter_glaciei_A18_bc62__testmultiplegenomes.RAST.CDS.165 and Psychrobacter_glaciei_A18_bc62__testmultiplegenomes.RAST.CDS.164

55. L methionine R oxide transport via ABC system
   ATP [cytosol] + H2O [cytosol] + L-methionine-R-sulfoxide [extracellular space] => H+ [cytosol] + ADP [cytosol] + Phosphate [cytosol] + L-methionine-R-sulfoxide [cytosol]
   Genes: Psychrobacter_glaciei_A18_bc62__testmultiplegenomes.RAST.CDS.165 and Psychrobacter_glaciei_A18_bc62__testmultiplegenomes.RAST.CDS.164

56. manganese transport in via proton symport, EC 2.A.55.-.-
   H+ [extracellular space] + Manganese [extracellular space] => H+ [cytosol] + Manganese [cytosol]
   Genes: unknown gene

57. riboflavin transport in via proton symport
   H+ [extracellular space] + Riboflavin [extracellular space] <=> H+ [cytosol] + Riboflavin [cytosol]
   Genes: unknown gene

58. thymine transport inout via proton symport
   H+ [extracellular space] + Thymine [extracellular space] <=> H+ [cytosol] + Thymine [cytosol]
   Genes: Psychrobacter_glaciei_A18_bc62__testmultiplegenomes.RAST.CDS.1336

59. TRANS RXNBWI 115637cemaizeexpTRP, EC 2.A.3.1.-
   H+ [extracellular space] + L-Tryptophan [extracellular space] <=> H+ [cytosol] + L-Tryptophan [cytosol]
   Genes: unknown gene

60. Butyrate transport via proton symport reversible
   Butyrate (n-C4:0) [extracellular space] + H+ [extracellular space] <=> H+ [cytosol] + Butyrate (n-C4:0) [cytosol]
   Genes: Psychrobacter_glaciei_A18_bc62__testmultiplegenomes.RAST.CDS.757

61. Transport of putrescine extracellular
   H+ [extracellular space] + Putrescine [extracellular space] => H+ [cytosol] + Putrescine [cytosol]
   Genes: Psychrobacter_glaciei_A18_bc62__testmultiplegenomes.RAST.CDS.1167

62. 1 2 diacylglycerol transport via flipping periplasm to cytoplasm n C18 0
   1,2-Diacyl-sn-glycerol (dioctadecanoyl, n-C18:0) [extracellular space] => 1,2-Diacyl-sn-glycerol (dioctadecanoyl, n-C18:0) [cytosol]
   Genes: unknown gene

63. Adenosylcobalamin transport via ABC system periplasm, EC 3.6.3.33
   ATP [cytosol] + H2O [cytosol] + Adenosylcobalamin [extracellular space] => H+ [cytosol] + ADP [cytosol] + Phosphate [cytosol] + Adenosylcobalamin [cytosol]
   Genes: Psychrobacter_glaciei_A18_bc62__testmultiplegenomes.RAST.CDS.1123

64. D alanyl D alanine DalaDala transport via ABC system periplasm, EC 3.6.3.23
   ATP [cytosol] + H2O [cytosol] + D-Alanyl-D-alanine [extracellular space] => H+ [cytosol] + ADP [cytosol] + Phosphate [cytosol] + D-Alanyl-D-alanine [cytosol]
   Genes: Psychrobacter_glaciei_A18_bc62__testmultiplegenomes.RAST.CDS.470 or Psychrobacter_glaciei_A18_bc62__testmultiplegenomes.RAST.CDS.468 or Psychrobacter_glaciei_A18_bc62__testmultiplegenomes.RAST.CDS.473 or (Psychrobacter_glaciei_A18_bc62__testmultiplegenomes.RAST.CDS.471 or Psychrobacter_glaciei_A18_bc62__testmultiplegenomes.RAST.CDS.472) or Psychrobacter_glaciei_A18_bc62__testmultiplegenomes.RAST.CDS.469

65. ABC 5 RXNcp, EC 3.6.3.33
   ATP [cytosol] + H2O [cytosol] + Cob(I)alamin [extracellular space] => H+ [cytosol] + ADP [cytosol] + Phosphate [cytosol] + Cob(I)alamin [cytosol]
   Genes: Psychrobacter_glaciei_A18_bc62__testmultiplegenomes.RAST.CDS.997 and Psychrobacter_glaciei_A18_bc62__testmultiplegenomes.RAST.CDS.1123

66. TRANS RXN 99cp
   Choline [extracellular space] + H+ [extracellular space] <=> H+ [cytosol] + Choline [cytosol]
   Genes: (Psychrobacter_glaciei_A18_bc62__testmultiplegenomes.RAST.CDS.915 or Psychrobacter_glaciei_A18_bc62__testmultiplegenomes.RAST.CDS.808 or Psychrobacter_glaciei_A18_bc62__testmultiplegenomes.RAST.CDS.488 or Psychrobacter_glaciei_A18_bc62__testmultiplegenomes.RAST.CDS.807) or (Psychrobacter_glaciei_A18_bc62__testmultiplegenomes.RAST.CDS.1241 or Psychrobacter_glaciei_A18_bc62__testmultiplegenomes.RAST.CDS.1242)

67. Chlorideproton antiport
   H+ [cytosol] + 2 Chloride [extracellular space] => H+ [extracellular space] + 2 Chloride [cytosol]
   Genes: unknown gene

68. cobalt Co plus 2 transport via diffusion extracellular to periplasm
   Co2+ [cytosol] <=> Co2+ [extracellular space]
   Genes: Psychrobacter_glaciei_A18_bc62__testmultiplegenomes.RAST.CDS.1867

69. L carnitine outward transport H plus antiport
   L-Carnitine [extracellular space] + H+ [extracellular space] <=> H+ [cytosol] + L-Carnitine [cytosol]
   Genes: Psychrobacter_glaciei_A18_bc62__testmultiplegenomes.RAST.CDS.1241 or Psychrobacter_glaciei_A18_bc62__testmultiplegenomes.RAST.CDS.1242

70. cytochrome oxidase bd menaquinol 8 2 protons periplasm
   2 H+ [cytosol] + 0.5 O2 [cytosol] + Menaquinol 8 [cytosol] => H2O [cytosol] + 2 H+ [extracellular space] + Menaquinone 8 [cytosol]
   Genes: Psychrobacter_glaciei_A18_bc62__testmultiplegenomes.RAST.CDS.539 or Psychrobacter_glaciei_A18_bc62__testmultiplegenomes.RAST.CDS.2587 or Psychrobacter_glaciei_A18_bc62__testmultiplegenomes.RAST.CDS.540 or Psychrobacter_glaciei_A18_bc62__testmultiplegenomes.RAST.CDS.664 or Psychrobacter_glaciei_A18_bc62__testmultiplegenomes.RAST.CDS.665

71. hydrogen transport via diffusion extracellular to periplasm
   Hydrogen [cytosol] <=> Hydrogen [extracellular space]
   Genes: unknown gene

72. Mercury Hg plus 2 ABC transporter periplasm
   ATP [cytosol] + H2O [cytosol] + Mercury charged 2 [cytosol] => H+ [cytosol] + ADP [cytosol] + Phosphate [cytosol] + Mercury charged 2 [extracellular space]
   Genes: Psychrobacter_glaciei_A18_bc62__testmultiplegenomes.RAST.CDS.438 or Psychrobacter_glaciei_A18_bc62__testmultiplegenomes.RAST.CDS.2096 or Psychrobacter_glaciei_A18_bc62__testmultiplegenomes.RAST.CDS.1129 or Psychrobacter_glaciei_A18_bc62__testmultiplegenomes.RAST.CDS.3034

73. hydrogenase ubiquinone 8 2 protons periplasm, EC 1.18.99.1
   2 H+ [cytosol] + Hydrogen [cytosol] + Ubiquinone-8 [cytosol] => 2 H+ [extracellular space] + Ubiquinol-8 [cytosol]
   Genes: Psychrobacter_glaciei_A18_bc62__testmultiplegenomes.RAST.CDS.540

74. K plus importing ATPase, EC 3.6.3.10, 3.6.3.12, 7.2.2.d
   ATP [cytosol] + H2O [cytosol] + Potassium [extracellular space] => H+ [cytosol] + ADP [cytosol] + Phosphate [cytosol] + Potassium [cytosol]
   Genes: Psychrobacter_glaciei_A18_bc62__testmultiplegenomes.RAST.CDS.1197 or Psychrobacter_glaciei_A18_bc62__testmultiplegenomes.RAST.CDS.1198 or Psychrobacter_glaciei_A18_bc62__testmultiplegenomes.RAST.CDS.1196

75. NMN permease periplasm
   NMN [extracellular space] <=> NMN [cytosol]
   Genes: Psychrobacter_glaciei_A18_bc62__testmultiplegenomes.RAST.CDS.1044 or Psychrobacter_glaciei_A18_bc62__testmultiplegenomes.RAST.CDS.216

76. Nitrate reductase Ubiquinol 8 periplasm, EC 1.7.99.4
   2 H+ [cytosol] + Nitrate [cytosol] + Ubiquinol-8 [cytosol] => H2O [cytosol] + 2 H+ [extracellular space] + Nitrite [cytosol] + Ubiquinone-8 [cytosol]
   Genes: Psychrobacter_glaciei_A18_bc62__testmultiplegenomes.RAST.CDS.1263 or Psychrobacter_glaciei_A18_bc62__testmultiplegenomes.RAST.CDS.1262

77. Nitrate reductase Menaquinol 8 periplasm
   2 H+ [cytosol] + Nitrate [cytosol] + Menaquinol 8 [cytosol] => H2O [cytosol] + 2 H+ [extracellular space] + Nitrite [cytosol] + Menaquinone 8 [cytosol]
   Genes: (Psychrobacter_glaciei_A18_bc62__testmultiplegenomes.RAST.CDS.1262 or Psychrobacter_glaciei_A18_bc62__testmultiplegenomes.RAST.CDS.1263) or (Psychrobacter_glaciei_A18_bc62__testmultiplegenomes.RAST.CDS.1264 or Psychrobacter_glaciei_A18_bc62__testmultiplegenomes.RAST.CDS.1267 or Psychrobacter_glaciei_A18_bc62__testmultiplegenomes.RAST.CDS.1268)

78. NADP transhydrogenase periplasm, EC 1.6.1.1
   2 H+ [extracellular space] + NADH [cytosol] + NADP+ [cytosol] => 2 H+ [cytosol] + NAD+ [cytosol] + NADPH [cytosol]
   Genes: Psychrobacter_glaciei_A18_bc62__testmultiplegenomes.RAST.CDS.1971 or Psychrobacter_glaciei_A18_bc62__testmultiplegenomes.RAST.CDS.1970 or Psychrobacter_glaciei_A18_bc62__testmultiplegenomes.RAST.CDS.1972 or Psychrobacter_glaciei_A18_bc62__testmultiplegenomes.RAST.CDS.820

79. Thiamine transporter
   H+ [extracellular space] + Thiamin [extracellular space] <=> H+ [cytosol] + Thiamin [cytosol]
   Genes: unknown gene

80. TRANS RXNBWI 115637cemaizeexpGLN
   L-Glutamine [extracellular space] + H+ [extracellular space] <=> H+ [cytosol] + L-Glutamine [cytosol]
   Genes: unknown gene

81. TRANS RXNBWI 115637cemaizeexpCYS
   L-Cysteine [extracellular space] + H+ [extracellular space] <=> H+ [cytosol] + L-Cysteine [cytosol]
   Genes: unknown gene

82. Biotin uptake
   Biotin [extracellular space] + H+ [extracellular space] <=> H+ [cytosol] + Biotin [cytosol]
   Genes: unknown gene

83. S adenosylmethionine permease SAM3
   S-Adenosyl-L-methionine [extracellular space] + H+ [extracellular space] <=> H+ [cytosol] + S-Adenosyl-L-methionine [cytosol]
   Genes: unknown gene

84. cytochrome oxidase bo3 ubiquinol 8 25 protons
   2.5 H+ [cytosol] + 0.5 O2 [cytosol] + Ubiquinol-8 [cytosol] => H2O [cytosol] + 2.5 H+ [extracellular space] + Ubiquinone-8 [cytosol]
   Genes: (Psychrobacter_glaciei_A18_bc62__testmultiplegenomes.RAST.CDS.665 and Psychrobacter_glaciei_A18_bc62__testmultiplegenomes.RAST.CDS.664) or (Psychrobacter_glaciei_A18_bc62__testmultiplegenomes.RAST.CDS.540 and Psychrobacter_glaciei_A18_bc62__testmultiplegenomes.RAST.CDS.539) or Psychrobacter_glaciei_A18_bc62__testmultiplegenomes.RAST.CDS.2587

85. NADH dehydrogenase ubiquinone 8 35 protons, EC 1.6.5.3
   4.5 H+ [cytosol] + NADH [cytosol] + Ubiquinone-8 [cytosol] => 3.5 H+ [extracellular space] + NAD+ [cytosol] + Ubiquinol-8 [cytosol]
   Genes: Psychrobacter_glaciei_A18_bc62__testmultiplegenomes.RAST.CDS.1921 and Psychrobacter_glaciei_A18_bc62__testmultiplegenomes.RAST.CDS.1933 and Psychrobacter_glaciei_A18_bc62__testmultiplegenomes.RAST.CDS.1924 and Psychrobacter_glaciei_A18_bc62__testmultiplegenomes.RAST.CDS.1923 and Psychrobacter_glaciei_A18_bc62__testmultiplegenomes.RAST.CDS.1919 and Psychrobacter_glaciei_A18_bc62__testmultiplegenomes.RAST.CDS.1930 and Psychrobacter_glaciei_A18_bc62__testmultiplegenomes.RAST.CDS.1931 and Psychrobacter_glaciei_A18_bc62__testmultiplegenomes.RAST.CDS.1931 and Psychrobacter_glaciei_A18_bc62__testmultiplegenomes.RAST.CDS.1925 and Psychrobacter_glaciei_A18_bc62__testmultiplegenomes.RAST.CDS.1922 and (Psychrobacter_glaciei_A18_bc62__testmultiplegenomes.RAST.CDS.1928 or Psychrobacter_glaciei_A18_bc62__testmultiplegenomes.RAST.CDS.1929 or Psychrobacter_glaciei_A18_bc62__testmultiplegenomes.RAST.CDS.1927) and Psychrobacter_glaciei_A18_bc62__testmultiplegenomes.RAST.CDS.1926 and Psychrobacter_glaciei_A18_bc62__testmultiplegenomes.RAST.CDS.1932 and Psychrobacter_glaciei_A18_bc62__testmultiplegenomes.RAST.CDS.1920

86. Tetradecanoate transport via proton symport
   H+ [extracellular space] + Tetradecanoate (n-C14:0) [extracellular space] => H+ [cytosol] + Tetradecanoate (n-C14:0) [cytosol]
   Genes: unknown gene

87. Lead Pb plus 2 ABC transporter
   ATP [cytosol] + H2O [cytosol] + Pb [cytosol] => H+ [cytosol] + ADP [cytosol] + Phosphate [cytosol] + Pb [extracellular space]
   Genes: Psychrobacter_glaciei_A18_bc62__testmultiplegenomes.RAST.CDS.1129 or Psychrobacter_glaciei_A18_bc62__testmultiplegenomes.RAST.CDS.3034 or Psychrobacter_glaciei_A18_bc62__testmultiplegenomes.RAST.CDS.438 or Psychrobacter_glaciei_A18_bc62__testmultiplegenomes.RAST.CDS.2096

88. L cystine transport via ABC system, EC 3.A.1.3.-
   ATP [cytosol] + H2O [cytosol] + L Cystine [extracellular space] <=> H+ [cytosol] + ADP [cytosol] + Phosphate [cytosol] + L Cystine [cytosol]
   Genes: Psychrobacter_glaciei_A18_bc62__testmultiplegenomes.RAST.CDS.384 or Psychrobacter_glaciei_A18_bc62__testmultiplegenomes.RAST.CDS.383 or Psychrobacter_glaciei_A18_bc62__testmultiplegenomes.RAST.CDS.382

89. Methane Transport
   Methane [extracellular space] <=> Methane [cytosol]
   Genes: unknown gene

90. Methanol diffusion
   Methanol [extracellular space] <=> Methanol [cytosol]
   Genes: unknown gene

91. phosphate ABC transporter permease protein
   H+ [cytosol] + Diphosphate [cytosol] => H+ [extracellular space] + Diphosphate [extracellular space]
   Genes: Psychrobacter_glaciei_A18_bc62__testmultiplegenomes.RAST.CDS.1756

92. transport of r 3 hydroxybutanoate extraorganism cytosolpassive
   (R)-3-Hydroxybutanoate [extracellular space] <=> (R)-3-Hydroxybutanoate [cytosol]
   Genes: Psychrobacter_glaciei_A18_bc62__testmultiplegenomes.RAST.CDS.1445 or Psychrobacter_glaciei_A18_bc62__testmultiplegenomes.RAST.CDS.1446 or Psychrobacter_glaciei_A18_bc62__testmultiplegenomes.RAST.CDS.1447 or Psychrobacter_glaciei_A18_bc62__testmultiplegenomes.RAST.CDS.651

93. Pyridoxal transport
   Pyridoxal [extracellular space] <=> Pyridoxal [cytosol]
   Genes: unknown gene

94. Gly Cys ABC transporters, EC 3.A.1.5.-
   ATP [cytosol] + H2O [cytosol] + glycys [extracellular space] => H+ [cytosol] + ADP [cytosol] + Phosphate [cytosol] + glycys [cytosol]
   Genes: Psychrobacter_glaciei_A18_bc62__testmultiplegenomes.RAST.CDS.2705 or Psychrobacter_glaciei_A18_bc62__testmultiplegenomes.RAST.CDS.2704

95. ATP phosphohydrolase polar amino acid importing, EC 3.6.3.21
   ATP [cytosol] + H2O [cytosol] + L-Glutamate [extracellular space] => H+ [cytosol] + ADP [cytosol] + Phosphate [cytosol] + L-Glutamate [cytosol]
   Genes: Psychrobacter_glaciei_A18_bc62__testmultiplegenomes.RAST.CDS.2278 or Psychrobacter_glaciei_A18_bc62__testmultiplegenomes.RAST.CDS.2280 or Psychrobacter_glaciei_A18_bc62__testmultiplegenomes.RAST.CDS.2279 or (Psychrobacter_glaciei_A18_bc62__testmultiplegenomes.RAST.CDS.2281 or Psychrobacter_glaciei_A18_bc62__testmultiplegenomes.RAST.CDS.2282)

96. TRANS RXNBWI 115637cemaizeexpGLT
   H+ [cytosol] + L-Glutamate [cytosol] => L-Glutamate [extracellular space] + H+ [extracellular space]
   Genes: Psychrobacter_glaciei_A18_bc62__testmultiplegenomes.RAST.CDS.150

97. Na plus glutamate symport
   L-Glutamate [extracellular space] + Sodium [extracellular space] <=> L-Glutamate [cytosol] + Sodium [cytosol]
   Genes: Psychrobacter_glaciei_A18_bc62__testmultiplegenomes.RAST.CDS.2299 or Psychrobacter_glaciei_A18_bc62__testmultiplegenomes.RAST.CDS.150

98. ATP phosphohydrolase polar amino acid importing, EC 3.6.3.21
   ATP [cytosol] + H2O [cytosol] + L-Lysine [extracellular space] => H+ [cytosol] + ADP [cytosol] + Phosphate [cytosol] + L-Lysine [cytosol]
   Genes: Psychrobacter_glaciei_A18_bc62__testmultiplegenomes.RAST.CDS.2294 or Psychrobacter_glaciei_A18_bc62__testmultiplegenomes.RAST.CDS.2293

99. L lysine transport out via proton antiport reversible
   H+ [extracellular space] + L-Lysine [cytosol] <=> H+ [cytosol] + L-Lysine [extracellular space]
   Genes: Psychrobacter_glaciei_A18_bc62__testmultiplegenomes.RAST.CDS.2866

100. nonpolar amino acid transporting ATPase, EC 3.6.3.22
   ATP [cytosol] + H2O [cytosol] + L-Proline [extracellular space] => H+ [cytosol] + ADP [cytosol] + Phosphate [cytosol] + L-Proline [cytosol]
   Genes: Psychrobacter_glaciei_A18_bc62__testmultiplegenomes.RAST.CDS.929 or Psychrobacter_glaciei_A18_bc62__testmultiplegenomes.RAST.CDS.929 or Psychrobacter_glaciei_A18_bc62__testmultiplegenomes.RAST.CDS.930

101. Na plus Proline L symporter
   Sodium [extracellular space] + L-Proline [extracellular space] <=> L-Proline [cytosol] + Sodium [cytosol]
   Genes: Psychrobacter_glaciei_A18_bc62__testmultiplegenomes.RAST.CDS.675

102. TRANS RXNBWI 115637cemaizeexpPRO
   H+ [cytosol] + L-Proline [cytosol] => H+ [extracellular space] + L-Proline [extracellular space]
   Genes: Psychrobacter_glaciei_A18_bc62__testmultiplegenomes.RAST.CDS.1618

103. L proline transport via diffusion extracellular to periplasm
   L-Proline [cytosol] => L-Proline [extracellular space]
   Genes: Psychrobacter_glaciei_A18_bc62__testmultiplegenomes.RAST.CDS.1618

104. spermidine transport via ABC system, EC 3.6.3.31
   ATP [cytosol] + H2O [cytosol] + Spermidine [extracellular space] => H+ [cytosol] + ADP [cytosol] + Phosphate [cytosol] + Spermidine [cytosol]
   Genes: Psychrobacter_glaciei_A18_bc62__testmultiplegenomes.RAST.CDS.2397 or Psychrobacter_glaciei_A18_bc62__testmultiplegenomes.RAST.CDS.2400 or Psychrobacter_glaciei_A18_bc62__testmultiplegenomes.RAST.CDS.106 or Psychrobacter_glaciei_A18_bc62__testmultiplegenomes.RAST.CDS.2398 or Psychrobacter_glaciei_A18_bc62__testmultiplegenomes.RAST.CDS.2399

105. spermidine transport in via proton antiport
   H+ [extracellular space] + Spermidine [cytosol] <=> H+ [cytosol] + Spermidine [extracellular space]
   Genes: unknown gene

106. Copper transporting ATPase, EC 3.6.3.-, 3.6.3.4, 3.A.3.-.-
   ATP [cytosol] + H2O [cytosol] + Copper [cytosol] => H+ [cytosol] + ADP [cytosol] + Phosphate [cytosol] + Copper [extracellular space]
   Genes: Psychrobacter_glaciei_A18_bc62__testmultiplegenomes.RAST.CDS.438 or Psychrobacter_glaciei_A18_bc62__testmultiplegenomes.RAST.CDS.2096 or Psychrobacter_glaciei_A18_bc62__testmultiplegenomes.RAST.CDS.1129 or Psychrobacter_glaciei_A18_bc62__testmultiplegenomes.RAST.CDS.1712 or Psychrobacter_glaciei_A18_bc62__testmultiplegenomes.RAST.CDS.3034

107. Copper transport via ABC system
   ATP [cytosol] + H2O [cytosol] + Copper [extracellular space] => H+ [cytosol] + ADP [cytosol] + Phosphate [cytosol] + Copper [cytosol]
   Genes: Psychrobacter_glaciei_A18_bc62__testmultiplegenomes.RAST.CDS.438 or Psychrobacter_glaciei_A18_bc62__testmultiplegenomes.RAST.CDS.2096 or Psychrobacter_glaciei_A18_bc62__testmultiplegenomes.RAST.CDS.1129 or Psychrobacter_glaciei_A18_bc62__testmultiplegenomes.RAST.CDS.3034 or Psychrobacter_glaciei_A18_bc62__testmultiplegenomes.RAST.CDS.1712

108. TRANS RXNBWI 115637cemaizeexpGLY, EC 2.A.3.1.-
   H+ [cytosol] + Glycine [cytosol] => Glycine [extracellular space] + H+ [extracellular space]
   Genes: unknown gene

109. glycine transport in via sodium symport periplasm
   Glycine [extracellular space] + Sodium [extracellular space] <=> Glycine [cytosol] + Sodium [cytosol]
   Genes: Psychrobacter_glaciei_A18_bc62__testmultiplegenomes.RAST.CDS.2300

110. TRANS RXN 141ce, EC 1.A.35.-.-
   Magnesium [cytosol] <=> Magnesium [extracellular space]
   Genes: Psychrobacter_glaciei_A18_bc62__testmultiplegenomes.RAST.CDS.1867

111. Mg2 plus importing ATPase, EC 3.6.3.2, 7.2.2.m
   ATP [cytosol] + H2O [cytosol] + Magnesium [extracellular space] => H+ [cytosol] + ADP [cytosol] + Phosphate [cytosol] + Magnesium [cytosol]
   Genes: unknown gene

112. cytochrome c reductase ubiquinol 2 protons
   Ubiquinol-8 [cytosol] + 2 cytcox [cytosol] => 2 H+ [extracellular space] + Ubiquinone-8 [cytosol] + 2 cytcr [cytosol]
   Genes: unknown gene

113. cytochrome c oxidase 2 protons translocated
   6 H+ [cytosol] + 0.5 O2 [cytosol] + cytcr [cytosol] => H2O [cytosol] + 4 H+ [extracellular space] + cytcox [cytosol]
   Genes: unknown gene

114. Nitrate reductase cytochrome c type 2 protons translocated
   3 H+ [extracellular space] + Nitrate [cytosol] + cytcr [cytosol] => H2O [cytosol] + Nitrite [cytosol] + cytcox [cytosol]
   Genes: Psychrobacter_glaciei_A18_bc62__testmultiplegenomes.RAST.CDS.1269 or (Psychrobacter_glaciei_A18_bc62__testmultiplegenomes.RAST.CDS.1262 or Psychrobacter_glaciei_A18_bc62__testmultiplegenomes.RAST.CDS.1263) or (Psychrobacter_glaciei_A18_bc62__testmultiplegenomes.RAST.CDS.1268 or Psychrobacter_glaciei_A18_bc62__testmultiplegenomes.RAST.CDS.1267 or Psychrobacter_glaciei_A18_bc62__testmultiplegenomes.RAST.CDS.1264)

Genes: Psychrobacter_glaciei_A18_bc62__testmultiplegenomes.RAST.CDS.2606, Psychrobacter_glaciei_A18_bc62__testmultiplegenomes.RAST.CDS.2605, Psychrobacter_glaciei_A18_bc62__testmultiplegenomes.RAST.CDS.2603, Psychrobacter_glaciei_A18_bc62__testmultiplegenomes.RAST.CDS.2604, Psychrobacter_glaciei_A18_bc62__testmultiplegenomes.RAST.CDS.2278, Psychrobacter_glaciei_A18_bc62__testmultiplegenomes.RAST.CDS.2280, Psychrobacter_glaciei_A18_bc62__testmultiplegenomes.RAST.CDS.2279, Psychrobacter_glaciei_A18_bc62__testmultiplegenomes.RAST.CDS.2281, Psychrobacter_glaciei_A18_bc62__testmultiplegenomes.RAST.CDS.2282, Psychrobacter_glaciei_A18_bc62__testmultiplegenomes.RAST.CDS.159, Psychrobacter_glaciei_A18_bc62__testmultiplegenomes.RAST.CDS.160, Psychrobacter_glaciei_A18_bc62__testmultiplegenomes.RAST.CDS.158, Psychrobacter_glaciei_A18_bc62__testmultiplegenomes.RAST.CDS.161, Psychrobacter_glaciei_A18_bc62__testmultiplegenomes.RAST.CDS.2908, Psychrobacter_glaciei_A18_bc62__testmultiplegenomes.RAST.CDS.2905, Psychrobacter_glaciei_A18_bc62__testmultiplegenomes.RAST.CDS.2906, Psychrobacter_glaciei_A18_bc62__testmultiplegenomes.RAST.CDS.2294, Psychrobacter_glaciei_A18_bc62__testmultiplegenomes.RAST.CDS.2293, Psychrobacter_glaciei_A18_bc62__testmultiplegenomes.RAST.CDS.1071, Psychrobacter_glaciei_A18_bc62__testmultiplegenomes.RAST.CDS.1067, Psychrobacter_glaciei_A18_bc62__testmultiplegenomes.RAST.CDS.1068, Psychrobacter_glaciei_A18_bc62__testmultiplegenomes.RAST.CDS.1070, Psychrobacter_glaciei_A18_bc62__testmultiplegenomes.RAST.CDS.1069, Psychrobacter_glaciei_A18_bc62__testmultiplegenomes.RAST.CDS.1203, Psychrobacter_glaciei_A18_bc62__testmultiplegenomes.RAST.CDS.1201, Psychrobacter_glaciei_A18_bc62__testmultiplegenomes.RAST.CDS.1204, Psychrobacter_glaciei_A18_bc62__testmultiplegenomes.RAST.CDS.1205, Psychrobacter_glaciei_A18_bc62__testmultiplegenomes.RAST.CDS.1202, Psychrobacter_glaciei_A18_bc62__testmultiplegenomes.RAST.CDS.2445, Psychrobacter_glaciei_A18_bc62__testmultiplegenomes.RAST.CDS.2449, Psychrobacter_glaciei_A18_bc62__testmultiplegenomes.RAST.CDS.2448, Psychrobacter_glaciei_A18_bc62__testmultiplegenomes.RAST.CDS.2450, Psychrobacter_glaciei_A18_bc62__testmultiplegenomes.RAST.CDS.2447, Psychrobacter_glaciei_A18_bc62__testmultiplegenomes.RAST.CDS.2397, Psychrobacter_glaciei_A18_bc62__testmultiplegenomes.RAST.CDS.2400, Psychrobacter_glaciei_A18_bc62__testmultiplegenomes.RAST.CDS.106, Psychrobacter_glaciei_A18_bc62__testmultiplegenomes.RAST.CDS.2398, Psychrobacter_glaciei_A18_bc62__testmultiplegenomes.RAST.CDS.2399, Psychrobacter_glaciei_A18_bc62__testmultiplegenomes.RAST.CDS.929, Psychrobacter_glaciei_A18_bc62__testmultiplegenomes.RAST.CDS.930, Psychrobacter_glaciei_A18_bc62__testmultiplegenomes.RAST.CDS.1017, Psychrobacter_glaciei_A18_bc62__testmultiplegenomes.RAST.CDS.165, Psychrobacter_glaciei_A18_bc62__testmultiplegenomes.RAST.CDS.164, Psychrobacter_glaciei_A18_bc62__testmultiplegenomes.RAST.CDS.1123, Psychrobacter_glaciei_A18_bc62__testmultiplegenomes.RAST.CDS.1336, Psychrobacter_glaciei_A18_bc62__testmultiplegenomes.RAST.CDS.1474, Psychrobacter_glaciei_A18_bc62__testmultiplegenomes.RAST.CDS.2805, Psychrobacter_glaciei_A18_bc62__testmultiplegenomes.RAST.CDS.2393, Psychrobacter_glaciei_A18_bc62__testmultiplegenomes.RAST.CDS.998, Psychrobacter_glaciei_A18_bc62__testmultiplegenomes.RAST.CDS.1642, Psychrobacter_glaciei_A18_bc62__testmultiplegenomes.RAST.CDS.1118, Psychrobacter_glaciei_A18_bc62__testmultiplegenomes.RAST.CDS.2607, Psychrobacter_glaciei_A18_bc62__testmultiplegenomes.RAST.CDS.744, Psychrobacter_glaciei_A18_bc62__testmultiplegenomes.RAST.CDS.777, Psychrobacter_glaciei_A18_bc62__testmultiplegenomes.RAST.CDS.910, Psychrobacter_glaciei_A18_bc62__testmultiplegenomes.RAST.CDS.2849, Psychrobacter_glaciei_A18_bc62__testmultiplegenomes.RAST.CDS.148, Psychrobacter_glaciei_A18_bc62__testmultiplegenomes.RAST.CDS.2876, Psychrobacter_glaciei_A18_bc62__testmultiplegenomes.RAST.CDS.2519, Psychrobacter_glaciei_A18_bc62__testmultiplegenomes.RAST.CDS.7, Psychrobacter_glaciei_A18_bc62__testmultiplegenomes.RAST.CDS.150, Psychrobacter_glaciei_A18_bc62__testmultiplegenomes.RAST.CDS.166, Psychrobacter_glaciei_A18_bc62__testmultiplegenomes.RAST.CDS.675, Psychrobacter_glaciei_A18_bc62__testmultiplegenomes.RAST.CDS.2299, Psychrobacter_glaciei_A18_bc62__testmultiplegenomes.RAST.CDS.2866, Psychrobacter_glaciei_A18_bc62__testmultiplegenomes.RAST.CDS.1756, Psychrobacter_glaciei_A18_bc62__testmultiplegenomes.RAST.CDS.2894, Psychrobacter_glaciei_A18_bc62__testmultiplegenomes.RAST.CDS.757, Psychrobacter_glaciei_A18_bc62__testmultiplegenomes.RAST.CDS.2488, Psychrobacter_glaciei_A18_bc62__testmultiplegenomes.RAST.CDS.2096, Psychrobacter_glaciei_A18_bc62__testmultiplegenomes.RAST.CDS.438, Psychrobacter_glaciei_A18_bc62__testmultiplegenomes.RAST.CDS.3034, Psychrobacter_glaciei_A18_bc62__testmultiplegenomes.RAST.CDS.1129, Psychrobacter_glaciei_A18_bc62__testmultiplegenomes.RAST.CDS.1712, Psychrobacter_glaciei_A18_bc62__testmultiplegenomes.RAST.CDS.470, Psychrobacter_glaciei_A18_bc62__testmultiplegenomes.RAST.CDS.468, Psychrobacter_glaciei_A18_bc62__testmultiplegenomes.RAST.CDS.473, Psychrobacter_glaciei_A18_bc62__testmultiplegenomes.RAST.CDS.471, Psychrobacter_glaciei_A18_bc62__testmultiplegenomes.RAST.CDS.472, Psychrobacter_glaciei_A18_bc62__testmultiplegenomes.RAST.CDS.469, Psychrobacter_glaciei_A18_bc62__testmultiplegenomes.RAST.CDS.1241, Psychrobacter_glaciei_A18_bc62__testmultiplegenomes.RAST.CDS.1242, Psychrobacter_glaciei_A18_bc62__testmultiplegenomes.RAST.CDS.1618, Psychrobacter_glaciei_A18_bc62__testmultiplegenomes.RAST.CDS.1867, Psychrobacter_glaciei_A18_bc62__testmultiplegenomes.RAST.CDS.204, Psychrobacter_glaciei_A18_bc62__testmultiplegenomes.RAST.CDS.2897, Psychrobacter_glaciei_A18_bc62__testmultiplegenomes.RAST.CDS.1167, Psychrobacter_glaciei_A18_bc62__testmultiplegenomes.RAST.CDS.2529, Psychrobacter_glaciei_A18_bc62__testmultiplegenomes.RAST.CDS.1186, Psychrobacter_glaciei_A18_bc62__testmultiplegenomes.RAST.CDS.997, Psychrobacter_glaciei_A18_bc62__testmultiplegenomes.RAST.CDS.915, Psychrobacter_glaciei_A18_bc62__testmultiplegenomes.RAST.CDS.808, Psychrobacter_glaciei_A18_bc62__testmultiplegenomes.RAST.CDS.488, Psychrobacter_glaciei_A18_bc62__testmultiplegenomes.RAST.CDS.807, Psychrobacter_glaciei_A18_bc62__testmultiplegenomes.RAST.CDS.539, Psychrobacter_glaciei_A18_bc62__testmultiplegenomes.RAST.CDS.2587, Psychrobacter_glaciei_A18_bc62__testmultiplegenomes.RAST.CDS.540, Psychrobacter_glaciei_A18_bc62__testmultiplegenomes.RAST.CDS.664, Psychrobacter_glaciei_A18_bc62__testmultiplegenomes.RAST.CDS.665, Psychrobacter_glaciei_A18_bc62__testmultiplegenomes.RAST.CDS.2300, Psychrobacter_glaciei_A18_bc62__testmultiplegenomes.RAST.CDS.1197, Psychrobacter_glaciei_A18_bc62__testmultiplegenomes.RAST.CDS.1198, Psychrobacter_glaciei_A18_bc62__testmultiplegenomes.RAST.CDS.1196, Psychrobacter_glaciei_A18_bc62__testmultiplegenomes.RAST.CDS.1044, Psychrobacter_glaciei_A18_bc62__testmultiplegenomes.RAST.CDS.216, Psychrobacter_glaciei_A18_bc62__testmultiplegenomes.RAST.CDS.1263, Psychrobacter_glaciei_A18_bc62__testmultiplegenomes.RAST.CDS.1262, Psychrobacter_glaciei_A18_bc62__testmultiplegenomes.RAST.CDS.1264, Psychrobacter_glaciei_A18_bc62__testmultiplegenomes.RAST.CDS.1267, Psychrobacter_glaciei_A18_bc62__testmultiplegenomes.RAST.CDS.1268, Psychrobacter_glaciei_A18_bc62__testmultiplegenomes.RAST.CDS.1971, Psychrobacter_glaciei_A18_bc62__testmultiplegenomes.RAST.CDS.1970, Psychrobacter_glaciei_A18_bc62__testmultiplegenomes.RAST.CDS.1972, Psychrobacter_glaciei_A18_bc62__testmultiplegenomes.RAST.CDS.820, Psychrobacter_glaciei_A18_bc62__testmultiplegenomes.RAST.CDS.1921, Psychrobacter_glaciei_A18_bc62__testmultiplegenomes.RAST.CDS.1933, Psychrobacter_glaciei_A18_bc62__testmultiplegenomes.RAST.CDS.1924, Psychrobacter_glaciei_A18_bc62__testmultiplegenomes.RAST.CDS.1923, Psychrobacter_glaciei_A18_bc62__testmultiplegenomes.RAST.CDS.1919, Psychrobacter_glaciei_A18_bc62__testmultiplegenomes.RAST.CDS.1930, Psychrobacter_glaciei_A18_bc62__testmultiplegenomes.RAST.CDS.1931, Psychrobacter_glaciei_A18_bc62__testmultiplegenomes.RAST.CDS.1925, Psychrobacter_glaciei_A18_bc62__testmultiplegenomes.RAST.CDS.1922, Psychrobacter_glaciei_A18_bc62__testmultiplegenomes.RAST.CDS.1928, Psychrobacter_glaciei_A18_bc62__testmultiplegenomes.RAST.CDS.1929, Psychrobacter_glaciei_A18_bc62__testmultiplegenomes.RAST.CDS.1927, Psychrobacter_glaciei_A18_bc62__testmultiplegenomes.RAST.CDS.1926, Psychrobacter_glaciei_A18_bc62__testmultiplegenomes.RAST.CDS.1932, Psychrobacter_glaciei_A18_bc62__testmultiplegenomes.RAST.CDS.1920, Psychrobacter_glaciei_A18_bc62__testmultiplegenomes.RAST.CDS.384, Psychrobacter_glaciei_A18_bc62__testmultiplegenomes.RAST.CDS.383, Psychrobacter_glaciei_A18_bc62__testmultiplegenomes.RAST.CDS.382, Psychrobacter_glaciei_A18_bc62__testmultiplegenomes.RAST.CDS.1445, Psychrobacter_glaciei_A18_bc62__testmultiplegenomes.RAST.CDS.1446, Psychrobacter_glaciei_A18_bc62__testmultiplegenomes.RAST.CDS.1447, Psychrobacter_glaciei_A18_bc62__testmultiplegenomes.RAST.CDS.651, Psychrobacter_glaciei_A18_bc62__testmultiplegenomes.RAST.CDS.2705, Psychrobacter_glaciei_A18_bc62__testmultiplegenomes.RAST.CDS.2704, Psychrobacter_glaciei_A18_bc62__testmultiplegenomes.RAST.CDS.1269

Subsystem: Transport